RNA biosynthesis > RNA polymerase II-dependent transcription > transcription co-activation > MEDIATOR complex > other components > component MED25
Eucalyptus grandis, MapMan bin assignment (PLAZA 5.0)

Identifier: 15.3.4.4.5.1
Parent bin: RNA biosynthesis > RNA polymerase II-dependent transcription > transcription co-activation > MEDIATOR complex > other components

Genes assigned to this bin (1):
- LOC104441266 (mediator of RNA polymerase II transcription subunit 25)
